Coenzyme A biosynthesis in Ignisphaera aggregans DSM 17230

Class: Cofactor biosynthesis. Proteins placed by automatic annotation (unreviewed entries).

Sub-pathway: CoA from (R)-pantothenate
Step 3 of 5: phosphopantothenoylcysteine decarboxylase (EC 4.1.1.36); phosphopantothenate--cysteine ligase (CTP) (EC 6.3.2.5). Genes: coaBC (Igag_1343, E0SQ15)
  N-[(R)-4-phosphopantothenoyl]-L-cysteine + H(+) = (R)-4'-phosphopantetheine + CO2 [RHEA:16793]
  (R)-4'-phosphopantothenate + L-cysteine + CTP = N-[(R)-4-phosphopantothenoyl]-L-cysteine + CMP + diphosphate + H(+) [RHEA:19397]

Not placed at a step:
Member: pantoate kinase (EC 2.7.1.169). Genes: Igag_0498 (E0SRY6)
  (R)-pantoate + ATP = (R)-4-phosphopantoate + ADP + H(+) [RHEA:28246]
Member: GTP-dependent dephospho-CoA kinase (EC 2.7.1.237). Genes: Igag_1897 (E0ST29)
  3'-dephospho-CoA + GTP = GDP + CoA + H(+) [RHEA:61156]
